# Monobactam biosynthesis - Rothia aeria
KEGG pathway raj00261
Organism: Rothia aeria (Prokaryotes > Bacteria > Actinomycetota > Rothia)
Projected from a reference pathway through KEGG orthologs, so not all of it need apply to this organism.
Class: Metabolism > Biosynthesis of other secondary metabolites

Reactions
  L-Aspartate => 4-Phospho-L-aspartate. ATP + L-Aspartate <=> ADP + 4-Phospho-L-aspartate (R00480, EC 2.7.2.4). Catalysed by aspartate kinase: RA11412_0851.
  Pyruvate + L-Aspartate 4-semialdehyde => (2S,4S)-4-Hydroxy-2,3,4,5-tetrahydrodipicolinate. L-Aspartate 4-semialdehyde + Pyruvate <=> (2S,4S)-4-Hydroxy-2,3,4,5-tetrahydrodipicolinate + H2O (R10147, EC 4.3.3.7). Catalysed by 4-hydroxy-tetrahydrodipicolinate synthase: RA11412_1262.
  (2S,4S)-4-Hydroxy-2,3,4,5-tetrahydrodipicolinate => 2,3,4,5-Tetrahydrodipicolinate. 2,3,4,5-Tetrahydrodipicolinate + NAD+ + H2O <=> (2S,4S)-4-Hydroxy-2,3,4,5-tetrahydrodipicolinate + NADH + H+ (R04198, EC 1.17.1.8). Catalysed by 4-hydroxy-tetrahydrodipicolinate reductase: RA11412_1260.
  (2S,4S)-4-Hydroxy-2,3,4,5-tetrahydrodipicolinate => 2,3,4,5-Tetrahydrodipicolinate. 2,3,4,5-Tetrahydrodipicolinate + NADP+ + H2O <=> (2S,4S)-4-Hydroxy-2,3,4,5-tetrahydrodipicolinate + NADPH + H+ (R04199, EC 1.17.1.8). Catalysed by 4-hydroxy-tetrahydrodipicolinate reductase: RA11412_1260.

Other genes on the map
  RA11412_2645: aspartate-semialdehyde dehydrogenase [K00133; EC 1.2.1.11]
